# Cysteine and methionine metabolism - Polynucleobacter paneuropaeus
KEGG pathway poh00270
Organism: Polynucleobacter paneuropaeus (Prokaryotes > Bacteria > Betaproteobacteria > Polynucleobacter)
Projected from a reference pathway through KEGG orthologs, so not all of it need apply to this organism.
Class: Metabolism > Amino acid metabolism

Methionine biosynthesis, aspartate => homoserine => methionine (module M00017, partly present):
Step 1: L-Aspartate => 4-Phospho-L-aspartate. ATP + L-Aspartate <=> ADP + 4-Phospho-L-aspartate (R00480, EC 2.7.2.4). Catalysed by aspartate kinase: DPM16_04475.
Step 2: 4-Phospho-L-aspartate => L-Aspartate 4-semialdehyde. L-Aspartate 4-semialdehyde + Orthophosphate + NADP+ <=> 4-Phospho-L-aspartate + NADPH + H+ (R02291, EC 1.2.1.11). Catalysed by aspartate-semialdehyde dehydrogenase: asd (DPM16_03840).
Step 3: L-Aspartate 4-semialdehyde <=> L-Homoserine. L-Homoserine + NAD+ <=> L-Aspartate 4-semialdehyde + NADH + H+ (R01773, EC 1.1.1.3). Catalysed by homoserine dehydrogenase: DPM16_05680. Alternatively: L-Homoserine + NADP+ <=> L-Aspartate 4-semialdehyde + NADPH + H+ (R01775, EC 1.1.1.3). Catalysed by homoserine dehydrogenase: DPM16_05680.
Step 4: L-Homoserine <=> O-Succinyl-L-homoserine. Succinyl-CoA + L-Homoserine <=> CoA + O-Succinyl-L-homoserine (R01777, EC 2.3.1.46). Catalysed by homoserine O-acetyltransferase/O-succinyltransferase: DPM16_07840.
Step 5: O-Succinyl-L-homoserine => L-Cystathionine. Reaction R03260. No gene is listed for this step.
Step 6: From the product of step 3: L-Homoserine => O-Phospho-L-homoserine. Reaction R01771. No gene is listed for this step.
Step 7: O-Phospho-L-homoserine => L-Cystathionine. Reaction R13363. No gene is listed for this step.
Step 8: L-Cystathionine => L-Homocysteine. Reaction R01286. No gene is listed for this step.
Step 9: L-Homocysteine => L-Methionine. 5-Methyltetrahydrofolate + L-Homocysteine <=> Tetrahydrofolate + L-Methionine (R00946, EC 2.1.1.13). Catalysed by 5-methyltetrahydrofolate--homocysteine methyltransferase: DPM16_07695, DPM16_07700.

Methionine degradation (module M00035, partly present):
Step 1: L-Methionine => S-Adenosyl-L-methionine. Orthophosphate + Diphosphate + S-Adenosyl-L-methionine <=> ATP + L-Methionine + H2O (R00177, EC 2.5.1.6). Catalysed by S-adenosylmethionine synthetase: DPM16_07800.
Step 2: S-Adenosyl-L-methionine => S-Adenosyl-L-homocysteine. Reaction R04858. No gene is listed for this step.
Step 3: S-Adenosyl-L-homocysteine => L-Homocysteine. S-Adenosyl-L-homocysteine + H2O <=> Adenosine + L-Homocysteine (R00192, EC 3.13.2.1). Catalysed by adenosylhomocysteinase: DPM16_07795.
Step 4: L-Serine + L-Homocysteine => L-Cystathionine. Reaction R01290. No gene is listed for this step.

Further reactions:
  S-Adenosylmethioninamine => 5'-Methylthioadenosine. S-Adenosylmethioninamine + Putrescine <=> 5'-Methylthioadenosine + Spermidine (R01920, EC 2.5.1.16). Catalysed by spermidine synthase: DPM16_04175.
  5'-Methylthioadenosine => S-Methyl-5-thio-D-ribose 1-phosphate. 5'-Methylthioadenosine + Orthophosphate <=> Adenine + S-Methyl-5-thio-D-ribose 1-phosphate (R01402, EC 2.4.2.28). Catalysed by purine-nucleoside/S-methyl-5'-thioadenosine phosphorylase / adenosine deaminase: pgeF (DPM16_04265).
  4-Methylthio-2-oxobutanoic acid => L-Methionine. 4-Methylthio-2-oxobutanoic acid + L-Glutamate <=> L-Methionine + 2-Oxoglutarate (R07396, EC 2.6.1.57). Catalysed by aromatic-amino-acid transaminase: DPM16_02725.
  L-Serine <=> O-Acetyl-L-serine. L-Serine + Acetyl-CoA <=> O-Acetyl-L-serine + CoA (R00586, EC 2.3.1.30). Catalysed by serine O-acetyltransferase: cysE (DPM16_04525).
  L-Homoserine => O-Acetyl-L-homoserine. Acetyl-CoA + L-Homoserine <=> CoA + O-Acetyl-L-homoserine (R01776, EC 2.3.1.31). Catalysed by homoserine O-acetyltransferase/O-succinyltransferase: DPM16_07840.
  2-Oxobutanoate <=> (S)-2-Aminobutanoate. (S)-2-Aminobutanoate + 2-Oxoglutarate <=> 2-Oxobutanoate + L-Glutamate (R10991, EC 2.6.1.42). Catalysed by branched-chain amino acid aminotransferase: DPM16_06960.
  (S)-2-Aminobutanoate => gamma-L-Glutamyl-L-2-aminobutyrate. ATP + L-Glutamate + (S)-2-Aminobutanoate <=> ADP + Orthophosphate + gamma-L-Glutamyl-L-2-aminobutyrate (R10993, EC 6.3.2.2). Catalysed by glutamate---cysteine ligase: gshA (DPM16_07575).
  gamma-L-Glutamyl-L-2-aminobutyrate => Ophthalmate. ATP + gamma-L-Glutamyl-L-2-aminobutyrate + Glycine <=> ADP + Orthophosphate + Ophthalmate (R10994, EC 6.3.2.3). Catalysed by glutathione synthase: DPM16_07570.
  O-Succinyl-L-homoserine => L-Homocysteine. O-Succinyl-L-homoserine + Hydrogen sulfide <=> L-Homocysteine + Succinate (R01288, EC 2.5.1.-). Catalysed by O-succinylhomoserine sulfhydrylase: DPM16_03895.
  Mercaptopyruvate => Pyruvate. Mercaptopyruvate + Thioredoxin <=> Hydrogen sulfide + Pyruvate + Thioredoxin disulfide (R03105, EC 2.8.1.2). Catalysed by thiosulfate/3-mercaptopyruvate sulfurtransferase: DPM16_06465.
  O-Phospho-L-serine <=> 3-Phosphonooxypyruvate. O-Phospho-L-serine + 2-Oxoglutarate <=> 3-Phosphonooxypyruvate + L-Glutamate (R04173, EC 2.6.1.52). Catalysed by phosphoserine aminotransferase: DPM16_06120.
  O-Acetyl-L-serine => S-Sulfo-L-cysteine. O-Acetyl-L-serine + Thiosulfate <=> S-Sulfo-L-cysteine + Acetate (R03132, EC 2.5.1.144). Catalysed by S-sulfo-L-cysteine synthase (O-acetyl-L-serine-dependent): DPM16_06055.
  (2R)-3-Sulfolactate <=> 3-Sulfopyruvate. (2R)-3-Sulfolactate + NAD+ <=> 3-Sulfopyruvate + NADH + H+ (R07136, EC 1.1.1.37). Catalysed by malate dehydrogenase: DPM16_03780.
